# RNA biosynthesis > transcriptional regulation > AP2/ERF  transcription factor superfamily > transcription factor (ERF)

Organism: Calamus simplicifolius
Source: MapMan bin assignment (PLAZA 5.0)

Genes assigned to this bin (92):
CALSI_Maker00030687, CALSI_Maker00019379, CALSI_Maker00047417, CALSI_Maker00045417, CALSI_Maker00002427, CALSI_Maker00001841, CALSI_Maker00036257, CALSI_Maker00029359, CALSI_Maker00038130, CALSI_Maker00042278, CALSI_Maker00029871, CALSI_Maker00041846, CALSI_Maker00015290, CALSI_Maker00005992, CALSI_Maker00019031, CALSI_Maker00019092, CALSI_Maker00030016, CALSI_Maker00003105, CALSI_Maker00033338, CALSI_Maker00008536, CALSI_Maker00032081, CALSI_Maker00038565, CALSI_Maker00005668, CALSI_Maker00042078, CALSI_Maker00030912,
CALSI_Maker00000753, CALSI_Maker00024156, CALSI_Maker00031041, CALSI_Maker00005147, CALSI_Maker00009528, CALSI_Maker00048102, CALSI_Maker00008576, CALSI_Maker00037703, CALSI_Maker00037616, CALSI_Maker00026028, CALSI_Maker00037540, CALSI_Maker00019425, CALSI_Maker00021719, CALSI_Maker00047159, CALSI_Maker00006480, CALSI_Maker00025631, CALSI_Maker00039287, CALSI_Maker00022647, CALSI_Maker00028527, CALSI_Maker00003499, CALSI_Maker00032069, CALSI_Maker00004913, CALSI_Maker00006988, CALSI_Maker00046756, CALSI_Maker00008587,
CALSI_Maker00050069, CALSI_Maker00003846, CALSI_Maker00026058, CALSI_Maker00000255, CALSI_Maker00032368, CALSI_Maker00025893, CALSI_Maker00005817, CALSI_Maker00029583, CALSI_Maker00039924, CALSI_Maker00046739, CALSI_Maker00004797, CALSI_Maker00008835, CALSI_Maker00030941, CALSI_Maker00035970, CALSI_Maker00018884, CALSI_Maker00009533, CALSI_Maker00003691, CALSI_Maker00044753, CALSI_Maker00024897, CALSI_Maker00023834, CALSI_Maker00033473, CALSI_Maker00034556, CALSI_Maker00026057, CALSI_Maker00015269, CALSI_Maker00029889,
CALSI_Maker00022626, CALSI_Maker00049014, CALSI_Maker00018315, CALSI_Maker00029344, CALSI_Maker00005740, CALSI_Maker00043008, CALSI_Maker00015981, CALSI_Maker00019008, CALSI_Maker00031725, CALSI_Maker00018952, CALSI_Maker00024888, CALSI_Maker00037774, CALSI_Maker00009000, CALSI_Maker00024160, CALSI_Maker00035318, CALSI_Maker00009272, CALSI_Maker00004008

Identifier: 15.5.7.1
Parent bin: RNA biosynthesis > transcriptional regulation > AP2/ERF  transcription factor superfamily
